MapMan bin: Photosynthesis > calvin cycle > ribose 5-phosphate isomerase
Species: Triticum dicoccoides
Database: MapMan bin assignment (PLAZA 5.0)
Identifier: 1.2.9
Parent bin: Photosynthesis > calvin cycle

Genes assigned to this bin (2):
- TRIDC2AG031760
- TRIDC6AG007950
